Methionine biosynthesis in Massilistercora timonensis Marseille-P3756

Genome GCF_900312975.1 (Clostridia); 6 of 10 orthologous groups present.

- ThrA, Homoserine dehydrogenase (COG0460; EC 1.1.1.3): C9996_RS03265 (WP_106788769.1, 412 aa), C9996_RS12985 (WP_106790336.1, 428 aa)
- MetA, Homoserine O-succinyltransferase (COG1897; EC 2.3.1.46): C9996_RS13565 (WP_106790437.1, 306 aa)
- MET17, O-acetylhomoserine sulfhydrylase (COG2873; EC 2.5.1.49): C9996_RS00895 (WP_106788262.1, 426 aa)
- MetH1, Methionine synthase I (cobalamin-dependent), methyltransferase domain (COG0646; EC 2.1.1.13): C9996_RS01605 (WP_106788440.1, 800 aa)
- MetH2, Methionine synthase I, cobalamin-binding domain (COG1410; EC 2.1.1.13): C9996_RS01605 (WP_106788440.1, 800 aa)
- MetK, S-adenosylmethionine synthetase (COG0192; EC 2.5.1.6): C9996_RS08950 (WP_106790552.1, 395 aa)
Not found in this genome: MetC (COG0626), MET2 (COG2021), MetE (COG0620), MetK2 (COG1812)
